AGORA2 Brachyspira aalborgi 513A: Glyoxylate and dicarboxylate metabolism
Organism: Brachyspira aalborgi 513A
4 reactions and 4 genes.

reaction | equation | compartment | EC | gene rule | PMID
LCARS: lacaldehyde reductase (S-propane-1,2-diol forming) | proton + (S)-lactaldehyde + Nicotinamide adenine dinucleotide - reduced ⇌ (S)-propane-1,2-diol + Nicotinamide adenine dinucleotide | cytosol | 1.1.1.77 | Brachyspira_aalborgi_513A__.RAST.CDS.869 | -
PGLYCP: Phosphoglycolate Phosphatase | 2-phosphonatoglycolate(3-) + Water → glycolate + hydrogenphosphate | cytosol | 3.1.3.18 | Brachyspira_aalborgi_513A__.RAST.CDS.784 or Brachyspira_aalborgi_513A__.RAST.CDS.103 | -
TRSAR: tartronate semialdehyde reductase irreversible | 2-Hydroxy-3-oxopropanoate + proton + Nicotinamide adenine dinucleotide - reduced → D-glycerate + Nicotinamide adenine dinucleotide | cytosol | - | Brachyspira_aalborgi_513A__.RAST.CDS.2199 | -
TRSARry: tartronate semialdehyde reductase, NADP | 2-Hydroxy-3-oxopropanoate + proton + Nicotinamide adenine dinucleotide phosphate - reduced ⇌ D-glycerate + Nicotinamide adenine dinucleotide phosphate | cytosol | 1.1.1.60 | Brachyspira_aalborgi_513A__.RAST.CDS.2199 | -